phaeogem Chrysoparadoxa australica: superpathway of fermentation (Chlamydomonas reinhardtii)
Organism: Chrysoparadoxa australica
4 reactions and 41 genes.

1. ATP:acetate phosphotransferase
   ATP + acetate ⇌ ADP + acetyl phosphate  (cytosol)
   Genes: (C_australica_Contig_3010_2_1 and C_australica_Contig_5778_1_1) or (C_australica_Contig_183_17_1)

2. Acetyl-CoA:orthophosphate acetyltransferase
   phosphate + acetyl-CoA ⇌ acetyl phosphate + coenzyme A  (cytosol)
   Genes: (C_australica_Contig_601_5_4) or (C_australica_Contig_165_7_13) or (C_australica_Contig_21397_1_1) or (C_australica_Contig_10396_1_1)

3. Ethanol:NAD+ oxidoreductase
   ethanol + NAD+ ⇌ acetaldehyde + NADH + H+  (cytosol)
   Genes: (C_australica_Contig_12563_1_1 and C_australica_Contig_18545_1_1) or (C_australica_Contig_1426_1_6) or (C_australica_Contig_935_1_1) or (C_australica_Contig_10840_1_1) or (C_australica_Contig_921_1_10) or (C_australica_Contig_1077_3_1) or (C_australica_Contig_173_22_1) or (C_australica_Contig_2773_2_1) or (C_australica_Contig_25_28_1) or (C_australica_Contig_10840_1_1 and C_australica_Contig_12563_1_1 and C_australica_Contig_18545_1_1) or (C_australica_Contig_5434_2_1 and C_australica_Contig_62_12_1) or (C_australica_Contig_18545_1_1) or (C_australica_Contig_6396_1_1 and C_australica_Contig_21752_1_1) or (C_australica_Contig_18300_1_1) or (C_australica_Contig_10829_1_1 and C_australica_Contig_21303_1_1 and C_australica_Contig_19427_1_1) or (C_australica_Contig_319_4_1) or (C_australica_Contig_451_3_1) or (C_australica_Contig_1738_1_1) or (C_australica_Contig_2737_2_1) or (C_australica_Contig_12563_1_1) or (C_australica_Contig_4966_1_1) or (C_australica_Contig_7636_1_1) or (C_australica_Contig_4966_1_1 and C_australica_Contig_5468_1_1 and C_australica_Contig_2773_2_1 and C_australica_Contig_2737_2_1 and C_australica_Contig_5054_2_1) or (C_australica_Contig_1628_4_1) or (C_australica_Contig_3836_2_1)

4. (R)-Lactate:NAD+ oxidoreductase
   (R)-lactate + NAD+ ⇌ pyruvate + NADH + H+  (cytosol)
   Genes: (C_australica_Contig_1520_3_3) or (C_australica_Contig_627_2_2) or (C_australica_Contig_2804_1_1) or (C_australica_Contig_1520_3_3 and C_australica_Contig_445_5_2 and C_australica_Contig_5963_1_1) or (C_australica_Contig_7101_1_1)